# Benzoate degradation - Pseudomonas moorei
KEGG pathway pmor00362
Organism: Pseudomonas moorei (Prokaryotes > Bacteria > other Gammaproteobacteria > Pseudomonas)
Projected from a reference pathway through KEGG orthologs, so not all of it need apply to this organism.
Class: Metabolism > Xenobiotics biodegradation and metabolism

[Catechol ortho-cleavage, catechol => 3-oxoadipate (module M00568, complete in this genome)]
Step 1: Catechol => cis,cis-Muconate. Catechol + Oxygen <=> cis,cis-Muconate (R00817, EC 1.13.11.1). Catalysed by catechol 1,2-dioxygenase: catA (PMm318_A33210).
Step 2: cis,cis-Muconate <=> (S)-5-Oxo-2,5-dihydrofuran-2-acetate (R06989, EC 5.5.1.1). Catalysed by muconate cycloisomerase: PMm318_A33190.
Step 3: (S)-5-Oxo-2,5-dihydrofuran-2-acetate <=> 2-Oxo-2,3-dihydrofuran-5-acetate (R06990, EC 5.3.3.4). Catalysed by muconolactone D-isomerase: catC (PMm318_A33200).
Step 4: 2-Oxo-2,3-dihydrofuran-5-acetate => 3-Oxoadipate. 2-Oxo-2,3-dihydrofuran-5-acetate + H2O <=> 3-Oxoadipate (R02991, EC 3.1.1.24). Catalysed by 3-oxoadipate enol-lactonase: pcaD (PMm318_A24520), PMm318_A58770.

[Benzene degradation, benzene => catechol (module M00548, complete in this genome)]
Step 1: Benzene => Phenol. Benzene + Oxygen + NADH + H+ <=> Phenol + NAD+ + H2O (R10042, EC 1.14.13.244). Catalysed by phenol/toluene 2-monooxygenase (NADH) P3/A3: PMm318_A35580; phenol/toluene 2-monooxygenase (NADH) P1/A1: PMm318_A35560; phenol/toluene 2-monooxygenase (NADH) P2/A2: PMm318_A35570; phenol/toluene 2-monooxygenase (NADH) P4/A4: PMm318_A35590; phenol/toluene 2-monooxygenase (NADH) P5/A5: PMm318_A35600; phenol/toluene 2-monooxygenase (NADH) P0/A0: PMm318_A35550.
Step 2: Phenol => Catechol. Phenol + Oxygen + NADH + H+ <=> Catechol + NAD+ + H2O (R10043, EC 1.14.13.244). Catalysed by phenol/toluene 2-monooxygenase (NADH) P3/A3: PMm318_A35580; phenol/toluene 2-monooxygenase (NADH) P1/A1: PMm318_A35560; phenol/toluene 2-monooxygenase (NADH) P2/A2: PMm318_A35570; phenol/toluene 2-monooxygenase (NADH) P4/A4: PMm318_A35590; phenol/toluene 2-monooxygenase (NADH) P5/A5: PMm318_A35600; phenol/toluene 2-monooxygenase (NADH) P0/A0: PMm318_A35550.

[Further reactions]
  Cyclohexane-1-carboxylate => trans-4-Hydroxycyclohexanecarboxylate. Cyclohexane-1-carboxylate + 2 Reduced ferredoxin + Oxygen + 2 H+ <=> trans-4-Hydroxycyclohexanecarboxylate + 2 Oxidized ferredoxin + H2O (R13327, EC 1.14.15.40). Catalysed by ferredoxin, 2Fe-2S: fdx (PMm318_A21720).
  2-Hydroxy-2,4-pentadienoate => 4-Hydroxy-2-oxopentanoate. 2-Hydroxy-2,4-pentadienoate + H2O <=> 4-Hydroxy-2-oxopentanoate (R02601, EC 4.2.1.80). Catalysed by 2-oxopent-4-enoate/cis-2-oxohex-4-enoate hydratase: PMm318_A52890.
  4-Hydroxy-2-oxopentanoate => Acetaldehyde + Pyruvate. Acetaldehyde + Pyruvate <=> 4-Hydroxy-2-oxopentanoate (R00750, EC 4.1.3.39). Catalysed by 4-hydroxy-2-oxovalerate/4-hydroxy-2-oxohexanoate aldolase: dmpG (PMm318_A52870).
  Acetaldehyde <=> Acetyl-CoA. Acetaldehyde + CoA + NAD+ <=> Acetyl-CoA + NADH + H+ (R00228, EC 1.2.1.10). Catalysed by acetaldehyde/propanal dehydrogenase: PMm318_A52880.
  2-Hydroxymuconate <=> gamma-Oxalocrotonate (R03966, EC 5.3.2.6). Catalysed by 4-oxalocrotonate tautomerase: PMm318_A04480, PMm318_A14500.
  Benzene-1,2,4-triol => 3-Hydroxy-cis,cis-muconate. Benzene-1,2,4-triol + Oxygen <=> 3-Hydroxy-cis,cis-muconate (R04061, EC 1.13.11.37). Catalysed by hydroxyquinol 1,2-dioxygenase: PMm318_A50760.
  2-Maleylacetate => 3-Oxoadipate. 3-Oxoadipate + NAD+ <=> 2-Maleylacetate + NADH + H+ (R02988, EC 1.3.1.32). Catalysed by maleylacetate reductase: PMm318_A50770.
  3-Oxoadipyl-CoA => Succinyl-CoA + Acetyl-CoA. Succinyl-CoA + Acetyl-CoA <=> CoA + 3-Oxoadipyl-CoA (R00829, EC 2.3.1.16, 2.3.1.174). Catalysed by acetyl-CoA acyltransferase: PMm318_A27520, fadA (PMm318_A29990), PMm318_A49430, PMm318_A52330, PMm318_A52960; 3-oxoadipyl-CoA thiolase: pcaF_1 (PMm318_A24480), pcaF_2 (PMm318_A53780).
  2-Maleylacetate => 3-Oxoadipate. 3-Oxoadipate + NADP+ <=> 2-Maleylacetate + NADPH + H+ (R02989, EC 1.3.1.32). Catalysed by maleylacetate reductase: PMm318_A50770.
  3,4-Dihydroxybenzoate => 3-Carboxy-cis,cis-muconate. 3,4-Dihydroxybenzoate + Oxygen <=> 3-Carboxy-cis,cis-muconate (R01631, EC 1.13.11.3). Catalysed by protocatechuate 3,4-dioxygenase, alpha subunit: pcaG (PMm318_A34800); protocatechuate 3,4-dioxygenase, beta subunit: pcaH (PMm318_A34810).
  3-Carboxy-cis,cis-muconate => 2-Carboxy-2,5-dihydro-5-oxofuran-2-acetate. 2-Carboxy-2,5-dihydro-5-oxofuran-2-acetate <=> 3-Carboxy-cis,cis-muconate (R03307, EC 5.5.1.2). Catalysed by 3-carboxy-cis,cis-muconate cycloisomerase: PMm318_A24510.
  2-Carboxy-2,5-dihydro-5-oxofuran-2-acetate <=> 2-Oxo-2,3-dihydrofuran-5-acetate. 2-Carboxy-2,5-dihydro-5-oxofuran-2-acetate <=> 2-Oxo-2,3-dihydrofuran-5-acetate + CO2 (R03470, EC 4.1.1.44). Catalysed by 4-carboxymuconolactone decarboxylase: PMm318_A20100, pcaC (PMm318_A24530), PMm318_A33310, PMm318_A49940.
  Parapyruvate => Pyruvate. Parapyruvate <=> 2 Pyruvate (R00008, EC 4.1.3.17). Catalysed by 4-hydroxy-4-methyl-2-oxoglutarate aldolase: PMm318_A31890.
  4-Hydroxybenzoate <=> 3,4-Dihydroxybenzoate. 4-Hydroxybenzoate + Oxygen + NADPH + H+ <=> 3,4-Dihydroxybenzoate + NADP+ + H2O (R01298, EC 1.14.13.2). Catalysed by p-hydroxybenzoate 3-monooxygenase: pobA (PMm318_A00730).
  4-Hydroxybenzoyl-CoA => 4-Hydroxybenzoate. 4-Hydroxybenzoyl-CoA + H2O <=> 4-Hydroxybenzoate + CoA (R01301, EC 3.1.2.23). Catalysed by 4-hydroxybenzoyl-CoA thioesterase: ybgC (PMm318_A00150).
  Pimeloyl-CoA => 6-Carboxyhex-2-enoyl-CoA. Pimeloyl-CoA + NAD+ <=> 6-Carboxyhex-2-enoyl-CoA + NADH + H+ (R05311, EC 1.3.1.62). Catalysed by pimeloyl-CoA dehydrogenase large subunit: PMm318_A47940; pimeloyl-CoA dehydrogenase small subunit: pimD (PMm318_A47930).
  3-Hydroxypimeloyl-CoA => 3-Oxopimeloyl-CoA. 3-Hydroxypimeloyl-CoA + NAD+ <=> 3-Oxopimeloyl-CoA + NADH + H+ (R05305, EC 1.1.1.35). Catalysed by 3-hydroxyacyl-CoA dehydrogenase / enoyl-CoA hydratase / 3-hydroxybutyryl-CoA epimerase: PMm318_A55010; 3-hydroxyacyl-CoA dehydrogenase / enoyl-CoA hydratase / 3-hydroxybutyryl-CoA epimerase / enoyl-CoA isomerase: fadB (PMm318_A29980).
  3-Oxopimeloyl-CoA => Glutaryl-CoA. 3-Oxopimeloyl-CoA + CoA <=> Glutaryl-CoA + Acetyl-CoA (R05586, EC 2.3.1.16). Catalysed by acetyl-CoA acyltransferase: PMm318_A27520, fadA, PMm318_A49430, PMm318_A52330, PMm318_A52960.
  Glutaryl-CoA => Crotonoyl-CoA. Glutaryl-CoA + Electron-transferring flavoprotein <=> Crotonoyl-CoA + Reduced electron-transferring flavoprotein + CO2 (R02488, EC 1.3.8.6). Catalysed by glutaryl-CoA dehydrogenase: PMm318_A13070.
  Crotonoyl-CoA => (S)-3-Hydroxybutanoyl-CoA. (S)-3-Hydroxybutanoyl-CoA <=> Crotonoyl-CoA + H2O (R03026, EC 4.2.1.17). Catalysed by enoyl-CoA hydratase: PMm318_A41330, PMm318_A53740; 3-hydroxyacyl-CoA dehydrogenase / enoyl-CoA hydratase / 3-hydroxybutyryl-CoA epimerase: PMm318_A55010; 3-hydroxyacyl-CoA dehydrogenase / enoyl-CoA hydratase / 3-hydroxybutyryl-CoA epimerase / enoyl-CoA isomerase: fadB.
  (S)-3-Hydroxybutanoyl-CoA => Acetoacetyl-CoA. (S)-3-Hydroxybutanoyl-CoA + NADP+ <=> Acetoacetyl-CoA + NADPH + H+ (R01976, EC 1.1.1.157). Catalysed by 3-hydroxybutyryl-CoA dehydrogenase: PMm318_A31960, PMm318_A36630, PMm318_A53760.
  Acetoacetyl-CoA => Acetyl-CoA. 2 Acetyl-CoA <=> CoA + Acetoacetyl-CoA (R00238, EC 2.3.1.16, 2.3.1.9). Catalysed by acetyl-CoA C-acetyltransferase: PMm318_A03110, PMm318_A18310, PMm318_A32650, PMm318_A41310, PMm318_A53910, PMm318_A55020; acetyl-CoA acyltransferase: PMm318_A27520, fadA, PMm318_A49430, PMm318_A52330, PMm318_A52960.
  (1E)-4-Oxobut-1-ene-1,2,4-tricarboxylate => 4-Carboxy-4-hydroxy-2-oxoadipate. 4-Carboxy-4-hydroxy-2-oxoadipate <=> (1E)-4-Oxobut-1-ene-1,2,4-tricarboxylate + H2O (R04478, EC 4.2.1.83). Catalysed by 4-oxalomesaconate hydratase: PMm318_A31880.
  4-Carboxy-4-hydroxy-2-oxoadipate <=> Oxaloacetate + Pyruvate (R00350, EC 4.1.3.17). Catalysed by 4-hydroxy-4-methyl-2-oxoglutarate aldolase: PMm318_A31890.
  (1E)-4-Oxobut-1-ene-1,2,4-tricarboxylate <=> (1E,3E)-4-Hydroxybuta-1,3-diene-1,2,4-tricarboxylate (R07839, EC 5.3.2.8). Catalysed by 4-oxalomesaconate tautomerase: PMm318_A31900.
  Benzoate => (1R,6S)-1,6-Dihydroxycyclohexa-2,4-diene-1-carboxylate. Benzoate + NADH + H+ + Oxygen <=> (1R,6S)-1,6-Dihydroxycyclohexa-2,4-diene-1-carboxylate + NAD+ (R05621, EC 1.14.12.10). Catalysed by benzoate/toluate 1,2-dioxygenase subunit alpha: benA (PMm318_A35220); benzoate/toluate 1,2-dioxygenase subunit beta: benB (PMm318_A35230); benzoate/toluate 1,2-dioxygenase reductase component: benC (PMm318_A35240).
  (1R,6S)-1,6-Dihydroxycyclohexa-2,4-diene-1-carboxylate => Catechol. (1R,6S)-1,6-Dihydroxycyclohexa-2,4-diene-1-carboxylate + NAD+ <=> Catechol + NADH + CO2 + H+ (R00813, EC 1.3.1.25). Catalysed by dihydroxycyclohexadiene carboxylate dehydrogenase: PMm318_A35250.
  Benzoate => (1R,6S)-1,6-Dihydroxycyclohexa-2,4-diene-1-carboxylate. Benzoate + NADPH + H+ + Oxygen <=> (1R,6S)-1,6-Dihydroxycyclohexa-2,4-diene-1-carboxylate + NADP+ (R05622, EC 1.14.12.10). Catalysed by benzoate/toluate 1,2-dioxygenase subunit alpha: benA; benzoate/toluate 1,2-dioxygenase subunit beta: benB; benzoate/toluate 1,2-dioxygenase reductase component: benC.

[Modules complete in this genome]
  Benzene degradation, benzene => catechol (M00548)
  Benzoate degradation, benzoate => catechol / methylbenzoate => methylcatechol (M00551)
  Catechol ortho-cleavage, catechol => 3-oxoadipate (M00568)
